DNA replication in Gimesia chilikensis

Class: Genetic information processing. Proteins placed by automatic annotation (unreviewed entries).

Member: ribonucleoside-diphosphate reductase (EC 1.17.4.1). Genes: nrdA (HG66A1_08780, A0A517PIA6), nrdB (HG66A1_08790, A0A517PIC2)
  a 2'-deoxyribonucleoside 5'-diphosphate + [thioredoxin]-disulfide + H2O = a ribonucleoside 5'-diphosphate + [thioredoxin]-dithiol [RHEA:23252]
